Organism: Zea mays
Source: PlantRegMap
Method: promoter motif matches that lie in conserved elements or pass the FunTFBS conservation filter

Targets with a functional binding site (FunTFBS) (12):
AC194898.3_FG003, GRMZM2G019586, GRMZM2G031496, GRMZM2G048548, GRMZM2G106928, GRMZM2G113720, GRMZM2G148499, GRMZM2G165844, GRMZM2G325118, GRMZM2G361391, GRMZM2G448607, GRMZM5G821687

Targets with a motif in a conserved element (43):
GRMZM2G082580, GRMZM2G093436, GRMZM2G038412, GRMZM2G469414, GRMZM5G807276, GRMZM2G030422, GRMZM2G006222, GRMZM2G567739, GRMZM5G867512, GRMZM5G814926, GRMZM2G414007, GRMZM5G898668, GRMZM2G025078, GRMZM2G177631, GRMZM5G874896, GRMZM2G034764, GRMZM2G132461, GRMZM2G028039, GRMZM2G354610, GRMZM2G358987, GRMZM2G130558, AC233864.1_FG002, GRMZM5G858754, GRMZM2G026746, GRMZM2G005236,
GRMZM2G152908, GRMZM5G853742, GRMZM2G019266, GRMZM2G472453, GRMZM2G427603, GRMZM2G140537, GRMZM5G890472, GRMZM5G881066, GRMZM2G429213, GRMZM2G434203, GRMZM2G135400, GRMZM5G806435, GRMZM2G152089, GRMZM2G358405, GRMZM2G134502, GRMZM2G158147, GRMZM2G020701, GRMZM2G135477

Regulon: GRMZM2G173633 targets
Family: MYB
